AGORA2 Shigella dysenteriae Sd197: Lipopolysaccharide biosynthesis
Organism: Shigella dysenteriae Sd197
30 reactions and 27 genes.

1. 3-deoxy-D-manno-octulosonic-acid 8-phosphate synthease, reversible (KDOPSr), EC 2.5.1.55
   D-Arabinose 5-phosphate + H2O + Phosphoenolpyruvate <-> 3-Deoxy-D-manno-octulosonate 8-phosphate + phosphate  (cytosol)
   Genes: g.231.peg.840

2. 3-deoxy-manno-octulosonate-8-phosphatase (KDOPP), EC 3.1.3.45
   H2O + 3-Deoxy-D-manno-octulosonate 8-phosphate -> 3-Deoxy-D-manno-2-octulosonate + phosphate  (cytosol)
   Genes: g.231.peg.3345

3. 3-deoxy-manno-octulosonate cytidylyltransferase (KDOCT2), EC 2.7.7.38
   CTP + 3-Deoxy-D-manno-2-octulosonate -> CMP-3-deoxy-D-manno-octulosonate + Diphosphate  (cytosol)
   Genes: g.231.peg.2988 or (g.231.peg.1147 or g.231.peg.1474 or g.231.peg.1146 or g.231.peg.1447)

4. 3-deoxy-D-manno-octulosonic acid transferase (CDOSKT), EC 2.4.99.13
   CMP-3-deoxy-D-manno-octulosonate + KDO-lipid IV(A) <-> CMP + H+ + KDO(2)-lipid IV(A)  (cytosol)
   Genes: g.231.peg.4296

5. Endotoxin Synthesis (lauroyl transferase) (EDTXS1), EC 2.3.1.-
   Dodecanoyl-ACP (n-C12:0ACP) + KDO(2)-lipid IV(A) -> acyl carrier protein + KDO(2)-lipid IV(A) with laurate  (cytosol)
   Genes: g.231.peg.2172 or g.231.peg.5586 or g.231.peg.41 or g.231.peg.1524

6. Endotoxin Synthesis (myristoyl transferase) (EDTXS2), EC 2.3.1.-
   KDO(2)-lipid IV(A) with laurate + Myristoyl-ACP (n-C14:0ACP) -> acyl carrier protein + KDO(2)-lipid (A)  (cytosol)

7. heptosyltransferase I (LPS core synthesis) (HEPT1), EC 2.4.1.-
   ADP-L-glycero-D-manno-heptose + KDO(2)-lipid (A) -> ADP + H+ + heptosyl-kdo2-lipidA  (cytosol)
   Genes: g.231.peg.4220

8. heptosyltransferase II (LPS core synthesis) (HEPT2), EC 2.4.1.-
   ADP-L-glycero-D-manno-heptose + heptosyl-kdo2-lipidA -> ADP + H+ + heptosyl-heptosyl-kdo2-lipidA  (cytosol)
   Genes: g.231.peg.4065

9. LPS heptose kinase I (LPS core synthesis) (HEPK1), EC 2.7.1.166
   ATP + heptosyl-heptosyl-kdo2-lipidA -> ADP + H+ + phospho-heptosyl-heptosyl-kdo2-lipidA  (cytosol)
   Genes: g.231.peg.4772

10. heptosyltransferase III (LPS core synthesis) (HEPT3), EC 2.4.1.-
   ADP-L-glycero-D-manno-heptose + phospho-heptosyl-heptosyl-kdo2-lipidA -> ADP + H+ + heptosyl-phospho-heptosyl-heptosyl-kdo2-lipidA  (cytosol)
   Genes: g.231.peg.4459

11. LPS heptose kinase II (LPS core synthesis) (HEPK2), EC 2.7.1.167
   ATP + heptosyl-phospho-heptosyl-heptosyl-kdo2-lipidA -> ADP + H+ + phospho-heptosyl-phospho-heptosyl-heptosyl-kdo2-lipidA  (cytosol)
   Genes: g.231.peg.4513

12. 3-deoxy-D-manno-octulosonic acid transferase III (LPS core biosynthesis) (MOAT3C), EC 2.4.99.12
   CMP-3-deoxy-D-manno-octulosonate + phospho-heptosyl-phospho-heptosyl-heptosyl-kdo2-lipidA -> CMP + H+ + kdo-phospho-heptosyl-phospho-heptosyl-heptosyl-kdo2-lipidA  (cytosol)

13. rhamnosyltransferase I (LPS core biosynthesis) (RHAT1), EC 2.4.1.-
   dTDP-L-rhamnose + kdo-phospho-heptosyl-phospho-heptosyl-heptosyl-kdo2-lipidA -> dTDP + H+ + inner core oligosaccharide lipid A (E coli)  (cytosol)

14. glucosyltransferase I (LPS core synthesis) (GLCTR1), EC 2.4.1.-
   inner core oligosaccharide lipid A (E coli) + UDPglucose -> glucosyl-inner core oligosaccharide lipid A + H+ + UDP  (cytosol)
   Genes: g.231.peg.4599

15. galactosyltransferase I (LPS core synthesis) (GALT1), EC 2.4.1.-
   glucosyl-inner core oligosaccharide lipid A + UDPglucose -> galactosyl-glucosyl-inner core oligosaccharide lipid A + H+ + UDP  (cytosol)

16. glucosyltransferase II (LPS core synthesis) (GLCTR2), EC 2.4.1.-
   galactosyl-glucosyl-inner core oligosaccharide lipid A + UDPglucose -> glucosyl-galactosyl-glucosyl-inner core oligosaccharide lipid A + H+ + UDP  (cytosol)

17. glucosyltransferase III (LPS core synthesis) (GLCTR3), EC 2.4.1.-
   glucosyl-galactosyl-glucosyl-inner core oligosaccharide lipid A + UDPglucose -> glucosyl-glucosyl-galactosyl-glucosyl-inner core oligosaccharide lipid A + H+ + UDP  (cytosol)
   Genes: g.231.peg.4656

18. heptosyltransferase IV (LPS core synthesis) (HEPT4), EC 2.4.1.56
   ADP-L-glycero-D-manno-heptose + glucosyl-glucosyl-galactosyl-glucosyl-inner core oligosaccharide lipid A -> ADP + core oligosaccharide lipid A + H+  (cytosol)

19. 3-deoxy-D-manno-octulosonic acid transferase (MOAT), EC 2.4.99.12
   CMP-3-deoxy-D-manno-octulosonate + 2,3,23-Tetrakis(beta-hydroxymyristoyl)-D-glucosaminyl-1,6-beta-D-glucosamine 1,4-bisphosphate -> CMP + H+ + KDO-lipid IV(A)  (cytosol)
   Genes: g.231.peg.4296

20. sedoheptulose 7-phosphate isomerase (reversible) (S7PIr), EC 5.3.1.-
   Sedoheptulose 7-phosphate <-> D-Glycero-D-manno-heptose 7-phosphate  (cytosol)

21. D-glycero-D-manno-heptose 7-phosphate kinase (GMHEPK), EC 2.7.1.167, 2.7.7.70
   ATP + D-Glycero-D-manno-heptose 7-phosphate -> ADP + D-Glycero-D-manno-heptose 1,7-bisphosphate + H+  (cytosol)

22. D-glycero-D-manno-heptose 1,7-bisphosphate phosphatase (GMHEPPA), EC 3.1.3.82, 3.1.3.83
   D-Glycero-D-manno-heptose 1,7-bisphosphate + H2O -> D-Glycero-D-manno-heptose 1-phosphate + phosphate  (cytosol)
   Genes: g.231.peg.1254

23. D-glycero-D-manno-hepose 1-phosphate adenyltransferase (GMHEPAT), EC 2.7.1.167, 2.7.7.70
   ATP + D-Glycero-D-manno-heptose 1-phosphate + H+ -> ADP-D-glycero-D-manno-heptose + Diphosphate  (cytosol)

24. ADP-D-glycero-D-manno-heptose epimerase (AGMHE), EC 5.1.3.20
   ADP-D-glycero-D-manno-heptose -> ADP-L-glycero-D-manno-heptose  (cytosol)
   Genes: g.231.peg.4422

25. dTDP-4-dehydrorhamnose reductase, reversible (TDPDRRr), EC 1.1.1.133
   dTDP-4-dehydro-6-deoxy-L-mannose(2-) + H+ + NADPH <-> dTDP-L-rhamnose + NADP+  (cytosol)
   Genes: g.231.peg.1575 or g.231.peg.1575

26. UDP-3-O-acetylglucosamine deacetylase (UHGADA), EC 3.5.1.108
   H2O + UDP-3-O-(3-hydroxytetradecanoyl)-N-acetylglucosamine -> Acetate + UDP-3-O-(3-hydroxytetradecanoyl)-D-glucosamine  (cytosol)
   Genes: g.231.peg.62

27. UDP-3-O-(3-hydroxymyristoyl)glucosamine acyltransferase (U23GAAT), EC 2.3.1.191
   (R)-3-Hydroxytetradecanoyl-[acyl-carrier protein] + UDP-3-O-(3-hydroxytetradecanoyl)-D-glucosamine -> acyl carrier protein + H+ + UDP-2,3-bis(3-hydroxytetradecanoyl)glucosamine  (cytosol)
   Genes: g.231.peg.1677

28. Lipid A disaccaride synthase (LPADSS), EC 2.4.1.182
   2,3-Bis(3-hydroxytetradecanoyl)-beta-D-glucosaminyl 1-phosphate + UDP-2,3-bis(3-hydroxytetradecanoyl)glucosamine -> H+ + Lipid A Disaccharide + UDP  (cytosol)
   Genes: g.231.peg.1022

29. Tetraacyldisaccharide 4kinase (TDSK), EC 2.7.1.130
   ATP + Lipid A Disaccharide -> ADP + H+ + 2,3,23-Tetrakis(beta-hydroxymyristoyl)-D-glucosaminyl-1,6-beta-D-glucosamine 1,4-bisphosphate  (cytosol)
   Genes: g.231.peg.2622

30. UDP-sugar hydrolase (USHD), EC 3.6.1.45
   H2O + UDP-2,3-bis(3-hydroxytetradecanoyl)glucosamine -> 2 H+ + 2,3-Bis(3-hydroxytetradecanoyl)-beta-D-glucosaminyl 1-phosphate + UMP  (cytosol)
   Genes: g.231.peg.2940

Genes: g.231.peg.4422, g.231.peg.4296, g.231.peg.2172, g.231.peg.5586, g.231.peg.41, g.231.peg.1524, g.231.peg.4599, g.231.peg.4656, g.231.peg.1254, g.231.peg.4772, g.231.peg.4513, g.231.peg.4220, g.231.peg.4065, g.231.peg.4459, g.231.peg.2988, g.231.peg.1147, g.231.peg.1474, g.231.peg.1146, g.231.peg.1447, g.231.peg.3345, g.231.peg.840, g.231.peg.1022, g.231.peg.1575, g.231.peg.2622, g.231.peg.1677, g.231.peg.62, g.231.peg.2940